L-arginine degradation via AST pathway in Grimontia marina

Class: Amino-acid degradation. Proteins placed by automatic annotation (unreviewed entries).

Sub-pathway: L-glutamate and succinate from L-arginine
Step 4 of 5: succinylglutamate-semialdehyde dehydrogenase (EC 1.2.1.71). Genes: astD (GMA8713_01348, A0A128F0R0)
  N-succinyl-L-glutamate 5-semialdehyde + NAD(+) + H2O = N-succinyl-L-glutamate + NADH + 2 H(+) [RHEA:10812]
Step 5 of 5: succinylglutamate desuccinylase (EC 3.5.1.96). Genes: astE (GMA8713_00899, A0A128EXH9)
  N-succinyl-L-glutamate + H2O = L-glutamate + succinate [RHEA:15169]
